Tetrahydrofolate interconversion in Polaribacter aestuariivivens

Class: One-carbon metabolism. Proteins placed by automatic annotation (unreviewed entries).

Member: glycine hydroxymethyltransferase (EC 2.1.2.1). Genes: glyA (FDT66_04180, A0A5S3N799)
  (6R)-5,10-methylene-5,6,7,8-tetrahydrofolate + glycine + H2O = (6S)-5,6,7,8-tetrahydrofolate + L-serine [RHEA:15481]
Member: methylenetetrahydrofolate reductase (NADH) (EC 1.5.1.54); methylenetetrahydrofolate reductase [NAD(P)H] (EC 1.5.1.20). Genes: metF (FDT66_01450, A0A5S3NAL7)
  (6S)-5-methyl-5,6,7,8-tetrahydrofolate + NAD(+) = (6R)-5,10-methylene-5,6,7,8-tetrahydrofolate + NADH + H(+) [RHEA:19821]
Member: formate--tetrahydrofolate ligase (EC 6.3.4.3). Genes: fhs (FDT66_01565, A0A5S3NA44)
  (6S)-5,6,7,8-tetrahydrofolate + formate + ATP = (6R)-10-formyltetrahydrofolate + ADP + phosphate [RHEA:20221]
Member: methenyltetrahydrofolate cyclohydrolase (EC 3.5.4.9); methylenetetrahydrofolate dehydrogenase (NADP(+)) (EC 1.5.1.5). Genes: folD (FDT66_05530, A0A5S3NDY4)
  (6R)-5,10-methenyltetrahydrofolate + H2O = (6R)-10-formyltetrahydrofolate + H(+) [RHEA:23700]
  (6R)-5,10-methylene-5,6,7,8-tetrahydrofolate + NADP(+) = (6R)-5,10-methenyltetrahydrofolate + NADPH [RHEA:22812]
